Tyrosine, Tryptophan, and Phenylalanine Metabolism in Desulfotomaculum thermocisternum DSM 10259
Subsystem of EMBL GEMs Desulfotomaculum thermocisternum DSM 10259, a genome-scale metabolic model of Desulfotomaculum thermocisternum DSM 10259. It holds 22 reactions and 32 genes.
The model file names no subsystems; reactions are grouped by the subsystem or pathway that their identifiers have in BiGG, VMH, KEGG or MetaCyc, so a group may be only a fragment of its pathway.

reaction | equation | compartment | EC | gene rule | PMID
3-deoxy-D-arabino-heptulosonate 7-phosphate synthetase | D-Erythrose 4-phosphate + H2O + Phosphoenolpyruvate → 2-Dehydro-3-deoxy-D-arabino-heptonate 7-phosphate + Phosphate | cytosol | 2.5.1.54 | WP_027356816.1 | -
3-dehydroquinate synthase | 2-Dehydro-3-deoxy-D-arabino-heptonate 7-phosphate → 3-Dehydroquinate + Phosphate | cytosol | 4.2.3.4 | WP_027357229.1 | -
3-dehydroquinate dehydratase, irreversible | 3-Dehydroquinate → 3-Dehydroshikimate + H2O | cytosol | 4.2.1.10 | WP_027357543.1 | -
Shikimate dehydrogenase | 3-Dehydroshikimate + H+ + NADPH ⇌ NADP+ + Shikimate | cytosol | 1.1.1.282 | WP_034635284.1 | -
Shikimate kinase | ATP + Shikimate → ADP + H+ + Shikimate 5-phosphate | cytosol | 2.7.1.71 | WP_027357230.1 | -
3-phosphoshikimate 1-carboxyvinyltransferase | Phosphoenolpyruvate + Shikimate 5-phosphate ⇌ 5-O-(1-Carboxyvinyl)-3-phosphoshikimate + Phosphate | cytosol | 2.5.1.19 | WP_027356818.1 | -
Chorismate synthase | 5-O-(1-Carboxyvinyl)-3-phosphoshikimate → Chorismate + Phosphate | cytosol | 4.2.3.5 | WP_027357231.1 | -
Anthranilate synthase | Chorismate + L-Glutamine → Anthranilate + L-Glutamate + H+ + Pyruvate | cytosol | 4.1.3.27 | WP_027356810.1 or WP_027357301.1 or (WP_027356522.1 and WP_073163370.1) or (WP_027356810.1 and WP_073163370.1) | -
Anthranilate phosphoribosyltransferase | Anthranilate + 5-Phospho-alpha-D-ribose 1-diphosphate → Diphosphate + N-(5-Phospho-D-ribosyl)anthranilate | cytosol | 2.4.2.18 | WP_027356810.1 or WP_027356811.1 | -
Phosphoribosylanthranilate isomerase (irreversible) | N-(5-Phospho-D-ribosyl)anthranilate → 1-(2-Carboxyphenylamino)-1-deoxy-D-ribulose 5-phosphate | cytosol | 5.3.1.24 | WP_027356813.1 | -
Indole-3-glycerol-phosphate synthase | 1-(2-Carboxyphenylamino)-1-deoxy-D-ribulose 5-phosphate + H+ → C'-(3-Indolyl)-glycerol 3-phosphate + CO2 + H2O | cytosol | 4.1.1.48 | WP_027356812.1 | -
Tryptophan synthase (indoleglycerol phosphate) | C'-(3-Indolyl)-glycerol 3-phosphate + L-Serine → Glyceraldehyde 3-phosphate + H2O + L-Tryptophan | cytosol | 4.2.1.20 | (WP_027355986.1 and WP_027356815.1) or (WP_027356814.1 and WP_027356815.1) | -
Tryptophan synthase (indoleglycerol phosphate) | C'-(3-Indolyl)-glycerol 3-phosphate → Glyceraldehyde 3-phosphate + Indole | cytosol | 4.2.1.20 | WP_027356815.1 | -
Tryptophan synthase (indole) | Indole + L-Serine → H2O + L-Tryptophan | cytosol | 4.2.1.20 | WP_027355986.1 or WP_027356814.1 | -
Phenylalanine transaminase | 2-Oxoglutarate + L-Phenylalanine ⇌ L-Glutamate + Phenylpyruvate | cytosol | 2.6.1.9 | WP_027355399.1 or WP_027355923.1 or WP_027356404.1 or WP_027356495.1 or WP_027356698.1 or WP_034635238.1 | -
Tyrosine transaminase | 2-Oxoglutarate + L-Tyrosine ⇌ 3-(4-Hydroxyphenyl)pyruvate + L-Glutamate | cytosol | 2.6.1.1, 2.6.1.5, 2.6.1.57 | WP_027355399.1 or WP_027355923.1 or WP_027356404.1 or WP_027356495.1 or WP_027356698.1 or WP_034635238.1 | -
Indolepyruvate ferredoxin oxidoreductase (hydroxyphenylpyvurate) | 3-(4-Hydroxyphenyl)pyruvate + CoA + Ferredoxin (oxidized form 4:2) ⇌ CO2 + H+ + 4 Hydroxyphenylacetyl CoA C29H42N7O18P3S + Ferredoxin (reduced form 4:2) | cytosol | - | (WP_027355919.1 and WP_027355920.1) or (WP_027356025.1 and WP_027356027.1 and WP_027356028.1 and WP_034634494.1) | -
Indolepyruvate ferredoxin oxidoreductase (phenylpyvurate) | CoA + Phenylpyruvate + Ferredoxin (oxidized form 4:2) ⇌ CO2 + H+ + Phenylacetyl-CoA + Ferredoxin (reduced form 4:2) | cytosol | - | (WP_027355919.1 and WP_027355920.1) or (WP_027356025.1 and WP_027356027.1 and WP_027356028.1 and WP_034634494.1) | -
Indolepyruvate ferredoxin oxidoreductase | CoA + Indolepyruvate + Ferredoxin (oxidized form 4:2) ⇌ CO2 + H+ + Ferredoxin (reduced form 4:2) + S-2-(indol-3-yl)acetyl-CoA | cytosol | - | (WP_027355919.1 and WP_027355920.1) or (WP_027356025.1 and WP_027356027.1 and WP_027356028.1 and WP_034634494.1) | -
Chorismate mutase | Chorismate → Prephenate | cytosol | 5.4.99.5 | WP_027356808.1 or WP_027356816.1 or WP_051617697.1 | -
Prephenate dehydrogenase | NAD+ + Prephenate → 3-(4-Hydroxyphenyl)pyruvate + CO2 + NADH | cytosol | 1.3.1.12 | WP_027356817.1 | -
Prephenate dehydratase | H+ + Prephenate → CO2 + H2O + Phenylpyruvate | cytosol | 4.2.1.91 | WP_051617697.1 | -